UMP biosynthesis via de novo pathway in Devosia enhydra

Class: Pyrimidine metabolism. Proteins placed by automatic annotation (unreviewed entries).

Sub-pathway: (S)-dihydroorotate from bicarbonate
Step 1 of 3: carbamoyl-phosphate synthase (glutamine-hydrolyzing) (EC 6.3.5.5); glutaminase (EC 3.5.1.2). Genes: carA (SAMN02983003_0967, A0A1K2HUR4)
  hydrogencarbonate + L-glutamine + 2 ATP + H2O = carbamoyl phosphate + L-glutamate + 2 ADP + phosphate + 2 H(+) [RHEA:18633]
  L-glutamine + H2O = L-glutamate + NH4(+) [RHEA:15889]
Step 1 of 3: carbamoyl-phosphate synthase (glutamine-hydrolyzing) (EC 6.3.5.5); carbamoyl-phosphate synthase (ammonia) (EC 6.3.4.16). Genes: carB (SAMN02983003_0981, A0A1K2HV21)
  hydrogencarbonate + L-glutamine + 2 ATP + H2O = carbamoyl phosphate + L-glutamate + 2 ADP + phosphate + 2 H(+) [RHEA:18633]
  hydrogencarbonate + NH4(+) + 2 ATP = carbamoyl phosphate + 2 ADP + phosphate + 2 H(+) [RHEA:18029]
Step 2 of 3: aspartate carbamoyltransferase (EC 2.1.3.2). Genes: pyrB (SAMN02983003_0808, A0A1K2HUA8)
  carbamoyl phosphate + L-aspartate = N-carbamoyl-L-aspartate + phosphate + H(+) [RHEA:20013]

Sub-pathway: orotate from (S)-dihydroorotate (quinone route)
Step 1 of 1: dihydroorotate dehydrogenase (quinone) (EC 1.3.5.2). Genes: SAMN02983003_3442 (A0A1K2I1Q8)
  (S)-dihydroorotate + a quinone = orotate + a quinol [RHEA:30187]

Sub-pathway: UMP from orotate
Step 1 of 2: orotate phosphoribosyltransferase (EC 2.4.2.10). Genes: pyrE (SAMN02983003_0427, A0A1K2HUQ1)
  orotidine 5'-phosphate + diphosphate = orotate + 5-phospho-alpha-D-ribose 1-diphosphate [RHEA:10380]
Step 2 of 2: orotidine-5'-phosphate decarboxylase (EC 4.1.1.23). Genes: pyrF (SAMN02983003_2338, A0A1K2I081)
  orotidine 5'-phosphate + H(+) = UMP + CO2 [RHEA:11596]
